One subsystem of EMBL GEMs Pediococcus damnosus TMW 2 1535, a genome-scale metabolic model of Pediococcus damnosus TMW 2 1535: 44 reactions and 18 genes.
The model file names no subsystems; reactions are grouped by the subsystem or pathway that their identifiers have in BiGG, VMH, KEGG or MetaCyc, so a group may be only a fragment of its pathway.

1. Acetaldehyde reversible transport
   Acetaldehyde [extracellular space] <-> Acetaldehyde [cytosol]
   Genes: none (spontaneous)

2. 2 oxoglutarate reversible transport via symport
   2-Oxoglutarate [extracellular space] + H+ [extracellular space] <-> 2-Oxoglutarate [cytosol] + H+ [cytosol]

3. L alanine reversible transport via proton symport
   L-Alanine [extracellular space] + H+ [extracellular space] <-> L-Alanine [cytosol] + H+ [cytosol]
   Genes: WP_062916690.1

4. D arabinose reversible transport
   D Arabinose [extracellular space] <-> D Arabinose [cytosol]

5. L arganine reversible transport via proton symport
   L-Arginine [extracellular space] + H+ [extracellular space] -> L-Arginine [cytosol] + H+ [cytosol]
   Genes: ADU73_RS01220 or WP_062916690.1

6. Butyrate transport via proton symport, reversible
   Butyrate (n-C4:0) [extracellular space] + H+ [extracellular space] <-> Butyrate (n-C4:0) [cytosol] + H+ [cytosol]

7. Benzoate transport (diffusion)
   Benzoate [extracellular space] <-> Benzoate [cytosol]
   Genes: none (spontaneous)

8. Choline transport via proton symport
   Choline [extracellular space] + H+ [extracellular space] <-> Choline [cytosol] + H+ [cytosol]

9. CO2 transporter via diffusion
   CO2 [extracellular space] <-> CO2 [cytosol]
   Genes: none (spontaneous)

10. Carnitine/butyrobetaine antiporter
   Gamma-butyrobetaine [cytosol] + L-Carnitine [extracellular space] -> L-Carnitine [cytosol] + Gamma-butyrobetaine [extracellular space]

11. Cytidine transport in via sodium symport
   Cytidine [extracellular space] + Sodium [extracellular space] -> Cytidine [cytosol] + Sodium [cytosol]
   Genes: ADU73_RS07010

12. Deoxyribose transport via ABC system
   ATP [cytosol] + H2O [cytosol] + Deoxyribose [extracellular space] -> ADP [cytosol] + H+ [cytosol] + Phosphate [cytosol] + Deoxyribose [cytosol]

13. Ethanolamine transport via diffusion  extracellular
   Ethanolamine [extracellular space] <-> Ethanolamine [cytosol]

14. D-glucose transport in via proton symport
   D-Glucose [extracellular space] + H+ [extracellular space] -> D-Glucose [cytosol] + H+ [cytosol]
   Genes: WP_056986041.1

15. Glyceraldehyde facilitated diffusion
   D-Glyceraldehyde [extracellular space] <-> D-Glyceraldehyde [cytosol]
   Genes: WP_062916568.1

16. Glycolate transport via proton symport, reversible
   Glycolate [extracellular space] + H+ [extracellular space] <-> Glycolate [cytosol] + H+ [cytosol]

17. Glycerol transport via channel
   Glycerol [cytosol] <-> Glycerol [extracellular space]
   Genes: WP_062916568.1

18. Glycine reversible transport via proton symport
   Glycine [extracellular space] + H+ [extracellular space] <-> Glycine [cytosol] + H+ [cytosol]
   Genes: ADU73_RS01850 or WP_056986371.1 or WP_062916690.1

19. Guanine reversible transport via proton symport
   Guanine [extracellular space] + H+ [extracellular space] -> Guanine [cytosol] + H+ [cytosol]
   Genes: ADU73_RS06345 or WP_046871531.1

20. H2O transport via diffusion
   H2O [extracellular space] <-> H2O [cytosol]
   Genes: WP_062916568.1 (can also be spontaneous)

21. H2St
   Hydrogen sulfide [extracellular space] <-> Hydrogen sulfide [cytosol]
   Genes: none (spontaneous)

22. Hypoxanthine reversible transport via proton symport
   H+ [extracellular space] + Hypoxanthine [extracellular space] -> H+ [cytosol] + Hypoxanthine [cytosol]
   Genes: ADU73_RS06345 or WP_046871531.1

23. Potassium reversible transport  via proton symport
   H+ [extracellular space] + Potassium [extracellular space] -> H+ [cytosol] + Potassium [cytosol]
   Genes: WP_056986617.1

24. L lysine reversible transport via proton symport
   H+ [extracellular space] + L-Lysine [extracellular space] -> H+ [cytosol] + L-Lysine [cytosol]
   Genes: WP_062916531.1 or WP_062916690.1

25. L methionine reversible transport via proton symport
   H+ [extracellular space] + L-Methionine [extracellular space] <-> H+ [cytosol] + L-Methionine [cytosol]
   Genes: WP_062916690.1

26. Sodium proton antiporter  HNA is 11
   Sodium [cytosol] + H+ [extracellular space] -> H+ [cytosol] + Sodium [extracellular space]
   Genes: WP_046870745.1 or nhaC or WP_062916543.1

27. Sodium proton antiporter (H:NA is 1.5)
   2 Sodium [cytosol] + 3 H+ [extracellular space] -> 3 H+ [cytosol] + 2 Sodium [extracellular space]
   Genes: WP_046870745.1

28. Nicotinamide acid uptake
   Nicotinamide [extracellular space] -> Nicotinamide [cytosol]

29. Ammonia reversible transport
   Ammonium [extracellular space] <-> Ammonium [cytosol]
   Genes: none (spontaneous)

30. NMN permease
   NMN [extracellular space] -> NMN [cytosol]

31. O2 transport  diffusion
   O2 [extracellular space] <-> O2 [cytosol]
   Genes: none (spontaneous)

32. Pantothenate reversible transport via proton symport
   H+ [extracellular space] + (R)-Pantothenate [extracellular space] <-> H+ [cytosol] + (R)-Pantothenate [cytosol]

33. L proline reversible transport via proton symport
   H+ [extracellular space] + L-Proline [extracellular space] <-> H+ [cytosol] + L-Proline [cytosol]
   Genes: WP_062916690.1

34. L-serine via sodium symport
   Sodium [extracellular space] + L-Serine [extracellular space] -> Sodium [cytosol] + L-Serine [cytosol]
   Genes: sstT

35. Spermidine transport out via proton antiport
   Spermidine [cytosol] + H+ [extracellular space] -> H+ [cytosol] + Spermidine [extracellular space]
   Genes: WP_046870645.1

36. L sorbose reversible transport
   L Sorbose [extracellular space] <-> L Sorbose [cytosol]

37. Thymidine transport in via sodium symport
   Sodium [extracellular space] + Thymidine [extracellular space] -> Sodium [cytosol] + Thymidine [cytosol]
   Genes: ADU73_RS07010

38. Thiamine transport in via proton symport
   H+ [extracellular space] + Thiamin [extracellular space] -> H+ [cytosol] + Thiamin [cytosol]

39. L-threonine  via sodium symport
   Sodium [extracellular space] + L-Threonine [extracellular space] -> Sodium [cytosol] + L-Threonine [cytosol]
   Genes: sstT

40. Urea transport via facilitate diffusion
   Urea [extracellular space] <-> Urea [cytosol]
   Genes: WP_062916568.1

41. Uridine transport in via sodium symport
   Sodium [extracellular space] + Uridine [extracellular space] -> Sodium [cytosol] + Uridine [cytosol]
   Genes: ADU73_RS07010

42. Xanthine reversible transport
   Xanthine [extracellular space] <-> Xanthine [cytosol]
   Genes: WP_062916625.1

43. Orntithine reversible transport in via proton symport
   H+ [extracellular space] + Ornithine [extracellular space] -> H+ [cytosol] + Ornithine [cytosol]
   Genes: WP_062916690.1

44. Putrescine/ornithine antiporter
   Ornithine [cytosol] + Putrescine [extracellular space] <-> Putrescine [cytosol] + Ornithine [extracellular space]
   Genes: WP_046870714.1

Subsystem: Transport, extracellular